Pathway: Fructose and mannose metabolism - Coxiella endosymbiont of Amblyomma nuttalli
KEGG pathway ceno00051
Organism: Coxiella endosymbiont of Amblyomma nuttalli (Prokaryotes > Bacteria > other Gammaproteobacteria > Coxiella)
Projected from a reference pathway through KEGG orthologs, so not all of it need apply to this organism.
Class: Metabolism > Carbohydrate metabolism

## Reactions
* D-Fructose 6-phosphate => D-Fructose 1,6-bisphosphate. ATP + D-Fructose 6-phosphate <=> ADP + D-Fructose 1,6-bisphosphate (R00756, EC 2.7.1.11). Catalysed by ATP-dependent phosphofructokinase / diphosphate-dependent phosphofructokinase: CEAn_00452.
* D-Fructose 6-phosphate <=> D-Fructose 1,6-bisphosphate. Diphosphate + D-Fructose 6-phosphate <=> Orthophosphate + D-Fructose 1,6-bisphosphate (R00764, EC 2.7.1.90). Catalysed by ATP-dependent phosphofructokinase / diphosphate-dependent phosphofructokinase: CEAn_00452.
* D-Fructose 1,6-bisphosphate <=> D-Glyceraldehyde 3-phosphate. D-Fructose 1,6-bisphosphate <=> Glycerone phosphate + D-Glyceraldehyde 3-phosphate (R01068, EC 4.1.2.13). Catalysed by fructose-bisphosphate aldolase, class II: CEAn_00690.
* D-Glyceraldehyde 3-phosphate <=> Glycerone phosphate (R01015, EC 5.3.1.1). Catalysed by triosephosphate isomerase (TIM): CEAn_00118.
* D-Fructose 1-phosphate <=> Glycerone phosphate + D-Glyceraldehyde (R02568, EC 4.1.2.13). Catalysed by fructose-bisphosphate aldolase, class II: CEAn_00690.
